L-phenylalanine degradation in Penaeus vannamei

Class: Amino-acid degradation. Proteins placed by automatic annotation (unreviewed entries).

Sub-pathway: acetoacetate and fumarate from L-phenylalanine
Step 2 of 6: tyrosine transaminase (EC 2.6.1.5); aromatic-amino-acid transaminase (EC 2.6.1.57). Genes: C7M84_002465 (A0A3R7P8Z3)
  L-tyrosine + 2-oxoglutarate = 3-(4-hydroxyphenyl)pyruvate + L-glutamate [RHEA:15093]
Step 5 of 6: maleylacetoacetate isomerase (EC 5.2.1.2). Genes: C7M84_014790 (A0A423SSL4)
  4-maleylacetoacetate = 4-fumarylacetoacetate [RHEA:14817]
Step 6 of 6: fumarylacetoacetase (EC 3.7.1.2). Genes: C7M84_004686 (A0A423TJU0)
  4-fumarylacetoacetate + H2O = acetoacetate + fumarate + H(+) [RHEA:10244]

Not placed at a step:
Other members. Genes: C7M84_013980 (A0A3R7LYG3)
